Pathway: Oxidative phosphorylation - Cytobacillus pseudoceanisediminis
KEGG pathway cpss00190
Organism: Cytobacillus pseudoceanisediminis (Prokaryotes > Bacteria > Bacilli > Cytobacillus)
Projected from a reference pathway through KEGG orthologs, so not all of it need apply to this organism.
Only part of this genome's gene assignments is listed here.
Class: Metabolism > Energy metabolism

[Reactions]
  Succinate + Quinone => Fumarate + Hydroquinone. Quinone + Succinate <=> Hydroquinone + Fumarate (R02164, EC 1.3.5.1). Catalysed by succinate dehydrogenase flavoprotein subunit: sdhA (M5V91_27415); succinate dehydrogenase iron-sulfur subunit: sdhB (M5V91_27420).
  Ubiquinone + NADH + H+ => Ubiquinol + NAD+. Ubiquinone + NADH + H+ + 4 H+ <=> Ubiquinol + NAD+ + 4 H+ (R11945, EC 7.1.1.2). Catalysed by NADH-quinone oxidoreductase subunit A: M5V91_23435; NADH-quinone oxidoreductase subunit I: nuoI (M5V91_23465); NADH-quinone oxidoreductase subunit K: nuoK (M5V91_23475); NADH-quinone oxidoreductase subunit L: nuoL (M5V91_23480).

[Other genes on the map]
  atpB (M5V91_23380): F-type H+-transporting ATPase subunit a [K02108]
  atpE (M5V91_23385): F-type H+-transporting ATPase subunit c [K02110]
  atpA (M5V91_23400): F-type H+/Na+-transporting ATPase subunit alpha [K02111; EC 7.1.2.2, 7.2.2.1]
  atpD (M5V91_23410): F-type H+/Na+-transporting ATPase subunit beta [K02112; EC 7.1.2.2, 7.2.2.1]
  cyoE (M5V91_05175): heme o synthase [K02257; EC 2.5.1.141]
  M5V91_13590: COX15/CtaA family protein [K02259; EC 1.17.99.9]
  M5V91_29315: hypothetical protein [K02259; EC 1.17.99.9]
  ctaF (M5V91_12600): cytochrome c oxidase subunit IV [K02277; EC 7.1.1.9]
  qoxA (M5V91_08175): cytochrome aa3-600 menaquinol oxidase subunit II [K02826; EC 7.1.1.5]
  qoxA (M5V91_29300): cytochrome aa3-600 menaquinol oxidase subunit II [K02826; EC 7.1.1.5]
  M5V91_29290: cbb3-type cytochrome c oxidase subunit I [K02827; EC 7.1.1.5]
  qoxC (M5V91_08165): cytochrome aa3-600 menaquinol oxidase subunit III [K02828; EC 7.1.1.5]
  qoxC (M5V91_29285): cytochrome aa3-600 menaquinol oxidase subunit III [K02828; EC 7.1.1.5]
  qoxD (M5V91_08160): cytochrome aa3-600 menaquinol oxidase subunit IV [K02829; EC 7.1.1.5]
  qoxD (M5V91_29280): cytochrome aa3-600 menaquinol oxidase subunit IV [K02829; EC 7.1.1.5]
  ppaX (M5V91_24965): pyrophosphatase PpaX [K06019; EC 3.6.1.1]

[Modules complete in this genome]
  Cytochrome c oxidase, prokaryotes (M00155)
  Cytochrome aa3-600 menaquinol oxidase (M00416)
